L-phenylalanine degradation VI (Stickland reaction) in Corynebacterium pseudopelargi
Subsystem of Corynebacterium-Pseudopelargi (paromita98/RECONSTRUCTION-OF-GENOME-SCALE-METABOLIC-MODEL), a genome-scale metabolic model of Corynebacterium pseudopelargi. It holds 13 reactions.

1. L-Tryptophan:2-oxoglutarate aminotransferase (rxn00483_c0), EC 2.6.1.1, 2.6.1.57, 2.6.1.27
   2-Oxoglutarate + L-Tryptophan ⇌ L-Glutamate + Indolepyruvate  (cytosol)

2. L-Phenylalanine:2-oxoglutarate aminotransferase (rxn00493_c0), EC 2.6.1.1, 2.6.1.57, 2.6.1.27
   2-Oxoglutarate + L-Phenylalanine ⇌ L-Glutamate + Phenylpyruvate  (cytosol)

3. 5-Hydroxy-L-tryptophan:2-oxoglutarate aminotransferase (rxn01947_c0), EC 2.6.1.1, 2.6.1.57, 2.6.1.27
   2-Oxoglutarate + 5-Hydroxy-L-tryptophan ⇌ L-Glutamate + 5-Hydroxyindolepyruvate  (cytosol)

4. Phenyllactate:NAD+ oxidoreductase (rxn00997_c0), EC 1.1.1.110, 1.1.1.222
   NAD + PLCT ⇌ H+ + NADH + Phenylpyruvate  (cytosol)

5. Phenyllactate:NADP+ oxidoreductase (rxn00998_c0), EC 1.1.1.110, 1.1.1.222
   NADP + PLCT ⇌ H+ + NADPH + Phenylpyruvate  (cytosol)

6. Indolelactate:NAD+ oxidoreductase (rxn01447_c0), EC 1.1.1.110, 1.1.1.222
   NAD + Indolelactate ⇌ H+ + NADH + Indolepyruvate  (cytosol)

7. 4-hydroxyphenyllactate:NAD+ oxidoreductase (rxn02392_c0), EC 1.1.1.110, 1.1.1.222
   NAD + HPL ⇌ H+ + NADH + p-hydroxyphenylpyruvate  (cytosol)

8. (R)-3-(4-hydroxyphenyl)lactate:NAD+ 2-oxidoreductase (rxn02393_c0), EC 1.1.1.110, 1.1.1.222
   NAD + (R)-3-(4-Hydroxyphenyl)lactate ⇌ H+ + NADH + p-hydroxyphenylpyruvate  (cytosol)

9. 4-Hydroxyphenyllactate:NADP+ oxidoreductase (rxn02394_c0), EC 1.1.1.110, 1.1.1.222
   NADP + HPL ⇌ H+ + NADPH + p-hydroxyphenylpyruvate  (cytosol)

10. (R)-3-(4-hydroxyphenyl)lactate:NADP+ 2-oxidoreductase (rxn02395_c0), EC 1.1.1.110, 1.1.1.222
   NADP + (R)-3-(4-Hydroxyphenyl)lactate ⇌ H+ + NADPH + p-hydroxyphenylpyruvate  (cytosol)

11. (E)-cinnamoyl-CoA:(R)-phenyllactate CoA-transferase (rxn07603_c0), EC 2.8.3.17
   H+ + PLCT + Cinnamoyl-CoA → (E)-Cinnamate + (R)-Phenyllactyl-CoA  (cytosol)

12. 3-(aryl)acryloyl-CoA:(R)-3-(aryl)lactate CoA-transferase (rxn43343_c0), EC 2.8.3.17
   Indolelactate + (E)-3-(indol-3-yl)acryloyl-CoA ⇌ (R)-3-(indol-3-yl)lactoyl-CoA + (2E)-3-(1H-indol-3-yl)prop-2-enoate  (cytosol)

13. 3-(aryl)acryloyl-CoA:(R)-3-(aryl)lactate CoA-transferase (rxn46948_c0), EC 2.8.3.17
   (R)-3-(4-Hydroxyphenyl)lactate + 4-Coumaroyl-CoA ⇌ 4-Coumarate + (2R)-2-hydroxy-3-(4-hydroxyphenyl)propanoyl-CoA  (cytosol)